1463165.411 (emmamglass/ProbioticsAndWomensHealth): One carbon pool by folate
Organism: Klebsiella quasipneumoniae
14 reactions and 19 genes.
The model file names no subsystems; reactions are grouped by the subsystem or pathway that their identifiers have in BiGG, VMH, KEGG or MetaCyc, so a group may be only a fragment of its pathway.
Identifiers like kqu:AVR78_00560 are KEGG genes, often of other species, which seem to stand in for this genome's matching genes.

1. RXN-6321, EC 2.1.2.10
   5-Formyltetrahydrofolate + H+ => 5-10-Methenyltetrahydrofolate + H2O  (cytosol)
   Genes: kqu:AVR78_00560 or hmu:Hmuk_0266 or let:O77CONTIG1_04437 or lne:FZC33_26180

2. Methenyltetrahydrofolate Cyclohydrolase, EC 3.5.4.9
   H+ + 10-Formyltetrahydrofolate <=> H2O + 5-10-Methenyltetrahydrofolate  (cytosol)
   Genes: kpn:KPN_00484

3. Methylenetetrahydrofolate Dehydrogenase (Nadp+), EC 1.5.1.5
   NADPH + 5-10-Methenyltetrahydrofolate <=> NADP + 5-10-Methylenetetrahydrofolate  (cytosol)
   Genes: kpn:KPN_00484

4. 5-Methyltetrahydrofolate:Nad+ Oxidoreductase, EC 1.5.1.20
   NADH + H+ + 5-10-Methylenetetrahydrofolate <=> NAD + 5-Methyltetrahydrofolate  (cytosol)
   Genes: kpu:KP1_0102 or bbar:RHAL1_02630

5. 5,10-methylenetetrahydrofolate reductase (FADH)-(NADP), EC 1.5.1.20
   NADPH + H+ + 5-10-Methylenetetrahydrofolate <=> NADP + 5-Methyltetrahydrofolate  (cytosol)
   Genes: kpu:KP1_0102 or bbar:RHAL1_02630

6. N2-Formyl-N1-(5-phospho-D-ribosyl)glycinamide formyltransferase, EC 2.1.2.2
   2 H+ + Tetrahydrofolate + N-Formyl-GAR <=> GAR + H2O + 5-10-Methenyltetrahydrofolate  (cytosol)
   Genes: ebu:CUC76_24710 or kqu:AVR78_23720

7. 5-Formyltetrahydrofolate Cyclo-Ligase, EC 6.3.3.2
   ATP + 5-Formyltetrahydrofolate => ADP + Phosphate + 5-10-Methenyltetrahydrofolate  (cytosol)
   Genes: kqu:AVR78_00595 or thef:E1B22_06155 or lpil:LIP_0154

8. 10-Formyltetrahydrofolate:L-methionyl-tRNA N-formyltransferase, EC 2.1.2.9
   L-Methionyl-tRNA + 10-Formyltetrahydrofolate <=> N-Formylmethionyl-tRNA + H+ + Tetrahydrofolate  (cytosol)
   Genes: para:BTO02_28405 or tmr:Tmar_0918 or ebu:CUC76_17845 or srg:XF24_00311

9. 5,6,7,8-Tetrahydrofolate:NAD+ oxidoreductase, EC 1.5.1.3
   NADH + H+ + Dihydrofolate <=> NAD + Tetrahydrofolate  (cytosol)
   Genes: kqu:AVR78_16710 or this:HZT40_08735 or kqu:AVR78_08425

10. 5,6,7,8-tetrahydrofolate:NADP+ oxidoreductase, EC 1.5.1.3
   NADP + Tetrahydrofolate <=> NADPH + H+ + Dihydrofolate  (cytosol)
   Genes: kqu:AVR78_16710 or this:HZT40_08735 or kqu:AVR78_08425

11. Dihydrofolate:NAD+ oxidoreductase, EC 1.5.1.3
   NAD + Dihydrofolate <=> NADH + H+ + Folate  (cytosol)
   Genes: this:HZT40_08735 or kqu:AVR78_08425

12. 5,6,7,8-Tetrahydrofolate:Nadp+ Oxidoreductase, EC 1.5.1.3
   Folate + 2 NADPH + 2 H+ <=> 2 NADP + Tetrahydrofolate  (cytosol)
   Genes: this:HZT40_08735 or kqu:AVR78_08425

13. 5,6,7,8-Tetrahydrofolate:NAD+ oxidoreductase, EC 1.5.1.3
   2 NAD + Tetrahydrofolate <=> 2 NADH + 2 H+ + Folate  (cytosol)
   Genes: this:HZT40_08735 or kqu:AVR78_08425

14. Dihydrofolate:NADP+ oxidoreductase, EC 1.5.1.3
   NADP + Dihydrofolate <=> NADPH + H+ + Folate  (cytosol)
   Genes: this:HZT40_08735 or kqu:AVR78_08425

Genes: kqu:AVR78_00560, hmu:Hmuk_0266, let:O77CONTIG1_04437, lne:FZC33_26180, kqu:AVR78_00595, thef:E1B22_06155, lpil:LIP_0154, para:BTO02_28405, tmr:Tmar_0918, ebu:CUC76_17845, srg:XF24_00311, kqu:AVR78_16710, this:HZT40_08735, kqu:AVR78_08425, kpn:KPN_00484, ebu:CUC76_24710, kqu:AVR78_23720, kpu:KP1_0102, bbar:RHAL1_02630